One subsystem of AGORA2 Bacillus halotolerans RRC 101, a genome-scale metabolic model of Bacillus halotolerans RRC 101, version 2.01: 10 reactions and 17 genes.

reaction | equation | compartment | EC | gene rule | PMID
Lysine biosynthesis AAA pathway 2/AcetylCoA to Lysine | N2-Acetyl-L-aminoadipyl-delta-phosphate + Nicotinamide adenine dinucleotide phosphate - reduced -> N2-Acetyl-L-aminoadipate semialdehyde + Nicotinamide adenine dinucleotide phosphate + hydrogenphosphate | cytosol | - | L236_RS0108450 or WP_024121440.1 | -
Acetyl-L,L-diaminopimelate aminotransferase | 2-Oxoglutarate + N6-Acetyl-LL-2,6-diaminoheptanedioate <-> N Acetyl L 2 amino 6 oxopimelate + L-glutamate | cytosol | 2.6.1.- | L236_RS0107005 | -
N2-(D-1-carboxylethyl)-L-lysine:NADP+ oxidoreductase (L-lysine-forming) | Water + Lysopine + Nicotinamide adenine dinucleotide phosphate <-> proton + L-lysine + Nicotinamide adenine dinucleotide phosphate - reduced + Pyruvate | cytosol | - | WP_024121099.1 or WP_024121960.1 or L236_RS0109600 or WP_049809934.1 or L236_RS0111480 | -
Lysine 2,3-aminomutase (EC 5.4.3.2) | L-lysine <-> (3S)-3,6-Diaminohexanoate | cytosol | 5.4.3.2 | L236_RS0110295 or WP_024121763.1 | -
lysine decarboxylase | proton + L-lysine -> 1,5-Diaminopentane + Carbon dioxide | cytosol | 4.1.1.18 | L236_RS0107340 or WP_024121265.1 | -
D-2,6-Diaminohexanoic acid 5,6-aminomutase | D-lysine <-> 2,5-Diaminohexanoate | cytosol | - | WP_024120664.1 | -
N-acetyl-L,L-diaminopimelate deacetylase irreversible | Water + N6-Acetyl-LL-2,6-diaminoheptanedioate -> LL-2,6-Diaminoheptanedioate + Acetate | cytosol | - | L236_RS0107115 | -
diaminopimelate decarboxylase | meso-2,6-Diaminoheptanedioate + proton -> Carbon dioxide + L-lysine | cytosol | 4.1.1.20 | L236_RS0111230 or WP_024121918.1 | -
D-Lysine:2-oxocarboxylate aminotransferase | 2-Oxocarboxylate + D-lysine <-> 6-amino-2-oxohexanoic acid + D-Amino acid + proton | cytosol | - | WP_024120751.1 | -
L-2-Amino-6-oxopimelate conversion to 2,3,4,5-Tetrahydrodipicolinate (spontaneous) | L-2-Amino-6-oxopimelate -> Water + proton + 2,3,4,5-Tetrahydrodipicolinate | cytosol | - | - | -

Subsystem: Lysine metabolism